Organism: Helianthus annuus
Source: MapMan bin assignment (PLAZA 5.0)

Genes assigned to this bin (2):
- HanXRQChr10g0301121
- HanXRQChr10g0301191

MapMan bin: External stimuli response > temperature > sensing and signalling > transcriptional coactivator (HEMERA)
Identifier: 26.4.1.3
Parent bin: External stimuli response > temperature > sensing and signalling
